# Cytoskeleton organisation > microtubular network > alpha-beta-Tubulin heterodimer

Organism: Vaccinium macrocarpon
Source: MapMan bin assignment (PLAZA 5.0)

Cytoskeleton organisation > microtubular network > alpha-beta-Tubulin heterodimer > component alpha-Tubulin (8):
vmacro04615, vmacro05706, vmacro01943, vmacro22431, vmacro08277, vmacro04235, vmacro18197, vmacro09131

Identifier: 20.1.1
Parent bin: Cytoskeleton organisation > microtubular network
Child terms with annotated genes: Cytoskeleton organisation > microtubular network > alpha-beta-Tubulin heterodimer > component alpha-Tubulin (8)
